Pathway: Endocrine resistance - Mustela putorius furo (domestic ferret)
KEGG pathway mpuf01522
Organism: Mustela putorius furo (domestic ferret) (Eukaryotes > Animals > Mammals > Carnivora)
Derived from the reference map by orthology, which does not show that the pathway is active here.
Class: Human Diseases > Drug resistance: antineoplastic

## Interactions and regulation (reference wiring, genes placed by orthology)
- Key: -> activation, -| inhibition, => induced expression, =| repressed expression, --- binding, -+- dissociation, ..> indirect effect, -/- lost interaction, ... state change.
- Endoxifen -| ESR1/ESR2
- Fulvestrant (JAN/USP/INN) -| ESR1/ESR2
- Estradiol-17beta -/- ESR1/ESR2
- ESR1/ESR2 --- NCOA3 group (NCOA3, MED1, CARM1, 101677624 [CARM1])
- Estradiol-17beta -> GPER1
- GPER1 -> GNAS/106003427 [GNAS]
- GNAS/106003427 [GNAS] -> SRC; ADCY1 group (ADCY1, ADCY2, ADCY3, ADCY4, ADCY5, ADCY6, ADCY7, ADCY8, ADCY9)
- SRC -> MMP2/MMP9
- MMP2/MMP9 -> HBEGF
- HBEGF -> HBEGF
- HBEGF -> EGFR
- EGFR -> SHC1 group (SHC1, SHC2, SHC3, SHC4); PIK3CD group (PIK3CD, PIK3CB, PIK3CA, PIK3R2, PIK3R3, PIK3R1)
- SHC1 group -> GRB2
- GRB2 -> SOS2/SOS1
- SOS2/SOS1 -> HRAS/KRAS/NRAS
- HRAS/KRAS/NRAS -> ARAF/BRAF/RAF1
- ARAF/BRAF/RAF1 -> MAP2K1/MAP2K2 (phosphorylation)
- MAP2K1/MAP2K2 -> MAPK1/MAPK3 (phosphorylation)
- MAPK1/MAPK3 -> JUN; FOS (phosphorylation)
- PIK3CD group -> AKT1/AKT3/AKT2 (indirect effect)
- AKT1/AKT3/AKT2 -> MTOR (indirect effect)
- MTOR -> RPS6KB2/RPS6KB1
- RPS6KB2/RPS6KB1 -> NCOA3 group; ESR1/ESR2; FOS/JUN/SP1 (phosphorylation)
- NCOA3 group --- FOS/JUN/SP1
- ADCY1 group -> 3',5'-Cyclic AMP
- 3',5'-Cyclic AMP -> PRKACA/PRKACB
- PRKACA/PRKACB -| ARAF/BRAF/RAF1 (phosphorylation)
- PRKACA/PRKACB -> ESR1/ESR2; NCOA3 group; FOS/JUN/SP1; RPS6KB2/RPS6KB1 (phosphorylation)
- ESR1/ESR2 --- NCOR1
- IGF1 -> IGF1R
- IGF1R -> SHC1 group; PIK3CD group
- GPER1 --- PTK2; SRC
- PTK2 --- SRC
- PTK2 -> PIK3CD group
- Tamoxifen (INN) -> GPER1
- ERBB2 -> SHC1 group; PIK3CD group
- NCOA3 group --- SRC
- SRC -> ESR1/ESR2; NCOA3 group; FOS/JUN/SP1 (phosphorylation)
- MAPK14 group (MAPK14, MAPK13, MAPK12, MAPK11) -> ESR1/ESR2; NCOA3 group; FOS/JUN/SP1 (phosphorylation)
- JAG1/JAG2 -> NOTCH1 group (NOTCH1, NOTCH2, NOTCH3, NOTCH4)
- BCL2 -| BAX; BAD; BIK
- MAPK8/MAPK9/MAPK10 -> ESR1/ESR2; NCOA3 group; FOS/JUN/SP1 (phosphorylation)
- MDM2 -| TP53
- TP53 -> CDKN2A; CDKN2C; CDKN1A; CDKN1B
- CDKN1A -| CDK4
- CDK4 -| RB1
- RB1 -| E2F1/E2F2/E2F3
- CDKN2A -| CDK4
- CDKN1B -| CDK4
- CDKN2C -| CDK4
- CCND1 -> CDK4
- DLL1/DLL4/DLL3 -> NOTCH1 group

## Genes
- PIK3CD (101676567): phosphatidylinositol 4,5-bisphosphate 3-kinase catalytic subunit delta isoform isoform X1 [K00922; EC 2.7.1.153]
- PIK3CB (101681650): phosphatidylinositol 4,5-bisphosphate 3-kinase catalytic subunit beta isoform isoform X1 [K00922; EC 2.7.1.153]
- PIK3CA (101684443): phosphatidylinositol 4,5-bisphosphate 3-kinase catalytic subunit alpha isoform [K00922; EC 2.7.1.153]
- MMP2 (101675156): 72 kDa type IV collagenase [K01398; EC 3.4.24.24]
- MMP9 (101677351): matrix metalloproteinase-9 isoform X1 [K01403; EC 3.4.24.35]
- CDK4 (101673063): cyclin-dependent kinase 4 isoform X1 [K02089; EC 2.7.11.22]
- BAD (101686427): bcl2-associated agonist of cell death [K02158]
- BAX (101686802): apoptosis regulator BAX isoform X1 [K02159]
- BCL2 (101681308): apoptosis regulator Bcl-2 [K02161]
- NOTCH1 (101683079): neurogenic locus notch homolog protein 1 [K02599]
- PIK3R2 (101680399): phosphatidylinositol 3-kinase regulatory subunit beta [K02649]
- PIK3R3 (101683594): phosphoinositide-3-kinase regulatory subunit alpha/beta/delta [K02649]
- PIK3R1 (101683710): phosphatidylinositol 3-kinase regulatory subunit alpha isoform X1 [K02649]
- HRAS (101681355): GTPase HRas isoform X1 [K02833]
- SOS2 (101675757): son of sevenless homolog 2 isoform X1 [K03099]
- SOS1 (101681860): son of sevenless homolog 1 isoform X1 [K03099]
- GPER1 (101688939): G-protein coupled estrogen receptor 1 [K04246]
- PRKACA (101681986): cAMP-dependent protein kinase catalytic subunit alpha isoform X1 [K04345; EC 2.7.11.11]
- PRKACB (101692436): cAMP-dependent protein kinase catalytic subunit beta isoform X1 [K04345; EC 2.7.11.11]
- EGFR (101685824): epidermal growth factor receptor [K04361; EC 2.7.10.1]
- GRB2 (101685370): growth factor receptor-bound protein 2 [K04364]
- BRAF (101671970): serine/threonine-protein kinase B-raf isoform X1 [K04365; EC 2.7.11.1]
- RAF1 (101690482): RAF proto-oncogene serine/threonine-protein kinase isoform X1 [K04366; EC 2.7.11.1]
- MAP2K1 (101680975): dual specificity mitogen-activated protein kinase kinase 1 isoform X1 [K04368; EC 2.7.12.2]
- MAP2K2 (101678743): dual specificity mitogen-activated protein kinase kinase 2 [K04369; EC 2.7.12.2]
- MAPK1 (101671073): mitogen-activated protein kinase 1 [K04371; EC 2.7.11.24]
- MAPK3 (101679748): mitogen-activated protein kinase 3 [K04371; EC 2.7.11.24]
- FOS (101685236): proto-oncogene c-Fos [K04379]
- MAPK8 (101672072): mitogen-activated protein kinase 8 isoform X1 [K04440; EC 2.7.11.24]
- MAPK9 (101676423): mitogen-activated protein kinase 9 isoform X1 [K04440; EC 2.7.11.24]
- MAPK10 (101681349): mitogen-activated protein kinase 10 isoform X1 [K04440; EC 2.7.11.24]
- MAPK14 (101684009): mitogen-activated protein kinase 14 isoform X1 [K04441; EC 2.7.11.24]
- MAPK13 (101684873): mitogen-activated protein kinase 13 isoform X1 [K04441; EC 2.7.11.24]
- MAPK12 (101686271): mitogen-activated protein kinase 12 [K04441; EC 2.7.11.24]
- MAPK11 (101692143): mitogen-activated protein kinase 11 isoform X1 [K04441; EC 2.7.11.24]
- JUN (101680348): transcription factor AP-1 [K04448]
- TP53 (101677794): cellular tumor antigen p53 [K04451]
- AKT1 (101676895): RAC-alpha serine/threonine-protein kinase [K04456; EC 2.7.11.1]
- AKT3 (101679776): RAC-gamma serine/threonine-protein kinase isoform X1 [K04456; EC 2.7.11.1]
- AKT2 (101687324): RAC-beta serine/threonine-protein kinase isoform X1 [K04456; EC 2.7.11.1]
- CCND1 (101670844): G1/S-specific cyclin-D1 [K04503]
- GNAS (101694142): guanine nucleotide-binding protein G(s) subunit alpha [K04632]
- 106003427: guanine nucleotide-binding protein G(s) subunit alpha [K04632]
- NCOR1 (101677398): nuclear receptor corepressor 1 isoform X14 [K04650]
- SP1 (101686835): transcription factor Sp1 [K04684]
- RPS6KB2 (101672818): ribosomal protein S6 kinase beta-2 isoform X1 [K04688; EC 2.7.11.1]
- RPS6KB1 (101677354): ribosomal protein S6 kinase beta-1 isoform X1 [K04688; EC 2.7.11.1]
- ERBB2 (101693248): receptor tyrosine-protein kinase erbB-2 [K05083; EC 2.7.10.1]
- IGF1R (101681935): insulin-like growth factor 1 receptor [K05087; EC 2.7.10.1]
- IGF1 (101680922): insulin-like growth factor I isoform X1 [K05459]
- ABCB11 (101691549): bile salt export pump isoform X1 [K05664]
- SRC (106003305): proto-oncogene tyrosine-protein kinase Src isoform X1 [K05704; EC 2.7.10.2]
- PTK2 (101681759): focal adhesion kinase 1 isoform X1 [K05725; EC 2.7.10.2]
- CARM1 (101676776): histone-arginine methyltransferase CARM1 [K05931; EC 2.1.1.319]
- 101677624: histone-arginine methyltransferase CARM1-like [K05931; EC 2.1.1.319]
- DLL1 (101676769): delta-like protein 1 [K06051]
- DLL4 (101683359): delta-like protein 4 [K06051]
- DLL3 (101692146): delta-like protein 3 [K06051]
- JAG1 (101685776): protein jagged-1 [K06052]
- SHC1 (101680880): SHC-transforming protein 1 isoform X1 [K06279]
- RB1 (101685420): retinoblastoma-associated protein [K06618]
- E2F3 (101693488): transcription factor E2F3 isoform X1 [K06620]
- CDKN2A (101672555): cyclin-dependent kinase inhibitor 2A isoform X1 [K06621]
- CDKN2C (101673844): cyclin-dependent kinase 4 inhibitor C [K06622]
- CDKN1B (101688289): cyclin-dependent kinase inhibitor 1B [K06624]
- CDKN1A (101671066): cyclin-dependent kinase inhibitor 1 [K06625]
- MDM2 (101689782): E3 ubiquitin-protein ligase Mdm2 isoform X1 [K06643; EC 2.3.2.27]
- MTOR (101676245): serine/threonine-protein kinase mTOR [K07203; EC 2.7.11.1]
- KRAS (101681333): GTPase KRas isoform X3 [K07827]
- NRAS (101683038): GTPase NRas [K07828]
- ADCY1 (101676834): adenylate cyclase type 1 isoform X1 [K08041; EC 4.6.1.1]
- ADCY2 (101674868): LOW QUALITY PROTEIN: adenylate cyclase type 2 [K08042; EC 4.6.1.1]
- ADCY3 (101671296): adenylate cyclase type 3 isoform X1 [K08043; EC 4.6.1.1]
- ADCY4 (101676211): adenylate cyclase type 4 isoform X1 [K08044; EC 4.6.1.1]
- ADCY5 (101673819): adenylate cyclase type 5 [K08045; EC 4.6.1.1]
- ADCY6 (101676713): adenylate cyclase type 6 [K08046; EC 4.6.1.1]
- ADCY7 (101684190): adenylate cyclase type 7 isoform X1 [K08047; EC 4.6.1.1]
- ADCY8 (101693988): adenylate cyclase type 8 isoform X1 [K08048; EC 4.6.1.1]
- ADCY9 (101680942): adenylate cyclase type 9 [K08049; EC 4.6.1.1]
- HBEGF (101688241): proheparin-binding EGF-like growth factor [K08523]
- ESR1 (101690352): estrogen receptor isoform X1 [K08550]
- ESR2 (101675440): estrogen receptor beta [K08551]
- ARAF (101687799): serine/threonine-protein kinase A-Raf isoform X1 [K08845; EC 2.7.11.1]
- E2F2 (101678713): transcription factor E2F2 [K09389]
- NCOA3 (101689280): nuclear receptor coactivator 3 isoform X1 [K11256; EC 2.3.1.48]
- MED1 (101674642): mediator of RNA polymerase II transcription subunit 1 [K15144]
- SHC2 (101692343): SHC-transforming protein 2 isoform X1 [K17447]
- SHC3 (101676109): SHC-transforming protein 3 isoform X2 [K17448]
- SHC4 (101689202): SHC-transforming protein 4 [K17449]
- E2F1 (101681681): transcription factor E2F1 isoform X1 [K17454]
- BIK (101693909): Bcl-2-interacting killer [K18452]
- NOTCH2 (101678036): neurogenic locus notch homolog protein 2 [K20994]
- NOTCH3 (101690584): neurogenic locus notch homolog protein 3 [K20995]
- NOTCH4 (101681263): neurogenic locus notch homolog protein 4 [K20996]
- JAG2 (101689931): protein jagged-2 [K21635]
